NAD(+) biosynthesis in Aspergillus campestris IBT 28561

Class: Cofactor biosynthesis. Proteins placed by automatic annotation (unreviewed entries).

Sub-pathway: NAD(+) from nicotinamide D-ribonucleotide
Step 1 of 1: nicotinamide-nucleotide adenylyltransferase (EC 2.7.7.1). Genes: P168DRAFT_273159 (A0A2I1CX27)
  beta-nicotinamide D-ribonucleotide + ATP + H(+) = diphosphate + NAD(+) [RHEA:21360]

Sub-pathway: nicotinate D-ribonucleotide from nicotinate
Step 1 of 1: nicotinate phosphoribosyltransferase (EC 6.3.4.21). Genes: P168DRAFT_330379 (A0A2I1CSI7)
  5-phospho-alpha-D-ribose 1-diphosphate + nicotinate + ATP + H2O = nicotinate beta-D-ribonucleotide + ADP + phosphate + diphosphate [RHEA:36163]

Sub-pathway: quinolinate from L-kynurenine
Step 1 of 3: kynurenine 3-monooxygenase (EC 1.14.13.9). Genes: BNA4 (P168DRAFT_266767, A0A2I1D7S8)
  L-kynurenine + NADPH + O2 + H(+) = 3-hydroxy-L-kynurenine + NADP(+) + H2O [RHEA:20545]
Step 2 of 3: kynureninase (EC 3.7.1.3). Genes: BNA5 (P168DRAFT_309413, A0A2I1D972)
  L-kynurenine + H2O = anthranilate + L-alanine + H(+) [RHEA:16813]
  3-hydroxy-L-kynurenine + H2O = 3-hydroxyanthranilate + L-alanine + H(+) [RHEA:25143]
Step 3 of 3: 3-hydroxyanthranilate 3,4-dioxygenase (EC 1.13.11.6). Genes: BNA1 (P168DRAFT_324460, A0A2I1DAU3)
  3-hydroxyanthranilate + O2 = (2Z,4Z)-2-amino-3-carboxymuconate 6-semialdehyde [RHEA:17953]

Sub-pathway: nicotinate D-ribonucleotide from quinolinate
Step 1 of 1: nicotinate-nucleotide diphosphorylase (carboxylating) (EC 2.4.2.19). Genes: P168DRAFT_245761 (A0A2I1DCW6)
  nicotinate beta-D-ribonucleotide + CO2 + diphosphate = quinolinate + 5-phospho-alpha-D-ribose 1-diphosphate + 2 H(+) [RHEA:12733]

Sub-pathway: deamido-NAD(+) from nicotinate D-ribonucleotide
Step 1 of 1: nicotinate-nucleotide adenylyltransferase (EC 2.7.7.18); nicotinamide-nucleotide adenylyltransferase (EC 2.7.7.1). Genes: P168DRAFT_282830 (A0A2I1CZK3)
  nicotinate beta-D-ribonucleotide + ATP + H(+) = deamido-NAD(+) + diphosphate [RHEA:22860]
  beta-nicotinamide D-ribonucleotide + ATP + H(+) = diphosphate + NAD(+) [RHEA:21360]

Sub-pathway: NAD(+) from deamido-NAD(+) (L-Gln route)
Step 1 of 1: NAD(+) synthase (glutamine-hydrolyzing) (EC 6.3.5.1). Genes: P168DRAFT_305183 (A0A2I1D207)
  deamido-NAD(+) + L-glutamine + ATP + H2O = L-glutamate + AMP + diphosphate + NAD(+) + H(+) [RHEA:24384]
